Pathway: Propanoate metabolism - Sciurus vulgaris (Eurasian red squirrel)
KEGG pathway svul00640
Organism: Sciurus vulgaris (Eurasian red squirrel)
Derived from the reference map by orthology, which does not show that the pathway is active here.
Only part of this genome's gene assignments is listed here.
Class: Metabolism > Carbohydrate metabolism

## Malonate semialdehyde pathway, propanoyl-CoA => acetyl-CoA (module M00013, partly present)
1) Propanoyl-CoA <=> Propenoyl-CoA. Propanoyl-CoA + Oxygen <=> Propenoyl-CoA + Hydrogen peroxide (R12356, EC 1.3.3.6). Catalysed by acyl-CoA oxidase: ACOX1 (306657810), ACOX3 (306670036).
2) Propenoyl-CoA <=> 3-Hydroxypropionyl-CoA. 3-Hydroxypropionyl-CoA <=> Propenoyl-CoA + H2O (R03045, EC 4.2.1.17). Catalysed by enoyl-CoA hydratase: ECHS1 (306659718); enoyl-CoA hydratase / 3-hydroxyacyl-CoA dehydrogenase / 3,2-trans-enoyl-CoA isomerase: EHHADH (306637803); enoyl-CoA hydratase / long-chain 3-hydroxyacyl-CoA dehydrogenase: HADHA (306643860).
3) 3-Hydroxypropionyl-CoA => 3-Hydroxypropanoate. 3-Hydroxypropanoate + CoA <=> 3-Hydroxypropionyl-CoA + H2O (R03158, EC 3.1.2.4). Catalysed by 3-hydroxyisobutyryl-CoA hydrolase: HIBCH (306658305).
4) 3-Hydroxypropanoate <=> 3-Oxopropanoate. Reaction R01608.
5) 3-Oxopropanoate => Acetyl-CoA. Reaction R00705 or R00706.

## Propanoyl-CoA metabolism, propanoyl-CoA => succinyl-CoA (module M00741, partly present)
1) Propanoyl-CoA => (S)-Methylmalonyl-CoA. ATP + Propanoyl-CoA + HCO3- <=> ADP + Orthophosphate + (S)-Methylmalonyl-CoA (R01859, EC 6.4.1.3). Catalysed by propionyl-CoA carboxylase alpha subunit: PCCA (306660415); propionyl-CoA carboxylase beta subunit: PCCB (306638162).
2) (S)-Methylmalonyl-CoA <=> (R)-Methylmalonyl-CoA. Reaction R02765.
3) (R)-Methylmalonyl-CoA <=> Succinyl-CoA (R00833, EC 5.4.99.2). Catalysed by methylmalonyl-CoA mutase: MMUT (306665547).

## Further reactions
  Propanoyl-CoA <=> Propionyladenylate. Propionyladenylate + CoA <=> AMP + Propanoyl-CoA (R00926, EC 6.2.1.1, 6.2.1.17). Catalysed by acetyl-CoA synthetase: ACSS1 (306650995), ACSS2 (306654511); propionyl-CoA synthetase: ACSS3 (306661427).
  Propionyladenylate <=> Propanoate. ATP + Propanoate <=> Diphosphate + Propionyladenylate (R01354, EC 6.2.1.1, 6.2.1.17). Catalysed by acetyl-CoA synthetase: ACSS1, ACSS2; propionyl-CoA synthetase: ACSS3.
  Thiamin diphosphate + 2-Oxobutanoate => 2-(alpha-Hydroxypropyl)thiamine diphosphate. 2-Oxobutanoate + Thiamin diphosphate <=> 2-(alpha-Hydroxypropyl)thiamine diphosphate + CO2 (R10996, EC 1.2.4.4). Catalysed by 2-oxoisovalerate dehydrogenase E1 component subunit alpha: BCKDHA (306648154).
  2-(alpha-Hydroxypropyl)thiamine diphosphate + Enzyme N6-(lipoyl)lysine <=> Enzyme N6-(S-propyldihydrolipoyl)lysine + Thiamin diphosphate (R10997, EC 1.2.4.4). Catalysed by 2-oxoisovalerate dehydrogenase E1 component subunit alpha: BCKDHA.
  Enzyme N6-(dihydrolipoyl)lysine => Enzyme N6-(lipoyl)lysine. Enzyme N6-(dihydrolipoyl)lysine + NAD+ <=> Enzyme N6-(lipoyl)lysine + NADH + H+ (R07618, EC 1.8.1.4). Catalysed by dihydrolipoyl dehydrogenase: DLD (306667415).
  Acetyl-CoA => Malonyl-CoA. ATP + Acetyl-CoA + HCO3- <=> ADP + Orthophosphate + Malonyl-CoA (R00742, EC 6.4.1.2). Catalysed by acetyl-CoA carboxylase / biotin carboxylase 2: ACACB (306668149).
  Malonyl-CoA => Acetyl-CoA. Malonyl-CoA <=> Acetyl-CoA + CO2 (R00233, EC 4.1.1.9). Catalysed by malonyl-CoA decarboxylase: MLYCD (306648391).
  Succinate <=> Succinyl-CoA. GTP + Succinate + CoA <=> GDP + Orthophosphate + Succinyl-CoA (R00432, EC 6.2.1.4). Catalysed by succinyl-CoA synthetase alpha subunit: SUCLG1 (306643516); succinyl-CoA synthetase beta subunit: SUCLG2 (306650391), SUCLA2 (306659840).
  2-Hydroxybutanoic acid <=> 2-Oxobutanoate. 2-Hydroxybutanoic acid + NAD+ <=> 2-Oxobutanoate + NADH + H+ (R01000, EC 1.1.1.27). Catalysed by L-lactate dehydrogenase: ACX6B4_001086 (306638654), LDHA (306640715), ACX6B4_008421 (306645989), ACX6B4_010735 (306648303), LDHB (306662016).
